AGORA2 Sphingosinicella microcystinivorans B9: Glyoxylate and dicarboxylate metabolism
Organism: Sphingosinicella microcystinivorans B9
13 reactions and 18 genes.

1. (R)-3-Hydroxybutanoyl-CoA:NADP+ oxidoreductase
   (R)-3-hydroxybutanoyl-CoA(4-) + NADP+ <=> Acetoacetyl-CoA + H+ + NADPH  (cytosol)
   Genes: Sphingosinicella_microcystinivorans_B9__.RAST.CDS.3583

2. formamidase, EC 3.5.1.49
   Formamide + H2O => Formate + Ammonium  (cytosol)

3. Formate Dehydrogenase, EC 1.2.1.2
   Formate + NAD+ => CO2 + NADH  (cytosol)
   Genes: Sphingosinicella_microcystinivorans_B9__.RAST.CDS.376

4. Glyoxylate synthase, reversible, EC 2.3.3.9
   CoA + H+ + L-malate <=> Acetyl-CoA + glyoxylate + H2O  (cytosol)
   Genes: Sphingosinicella_microcystinivorans_B9__.RAST.CDS.412

5. Glyoxylate Oxidase
   glyoxylate + H2O + NAD+ => 2 H+ + NADH + oxalate(2-)  (cytosol)
   Genes: Sphingosinicella_microcystinivorans_B9__.RAST.CDS.960 or Sphingosinicella_microcystinivorans_B9__.RAST.CDS.1778 or Sphingosinicella_microcystinivorans_B9__.RAST.CDS.1670 or Sphingosinicella_microcystinivorans_B9__.RAST.CDS.1158 or Sphingosinicella_microcystinivorans_B9__.RAST.CDS.3297 or Sphingosinicella_microcystinivorans_B9__.RAST.CDS.3385 or Sphingosinicella_microcystinivorans_B9__.RAST.CDS.1656 or Sphingosinicella_microcystinivorans_B9__.RAST.CDS.3312 or Sphingosinicella_microcystinivorans_B9__.RAST.CDS.92 or Sphingosinicella_microcystinivorans_B9__.RAST.CDS.2961 or Sphingosinicella_microcystinivorans_B9__.RAST.CDS.2024

6. Glycolate dehydrogenase (NAD), EC 1.1.1.26
   glyoxylate + H+ + NADH => glycolate + NAD+  (cytosol)
   Genes: Sphingosinicella_microcystinivorans_B9__.RAST.CDS.1443 and Sphingosinicella_microcystinivorans_B9__.RAST.CDS.1443

7. Glycolate Dehydrogenase (NADP), EC 1.1.1.79
   glyoxylate + H+ + NADPH => glycolate + NADP+  (cytosol)
   Genes: Sphingosinicella_microcystinivorans_B9__.RAST.CDS.1443 and Sphingosinicella_microcystinivorans_B9__.RAST.CDS.1443

8. Phosphoglycolate Phosphatase, EC 3.1.3.18
   2-phosphonatoglycolate(3-) + H2O => glycolate + phosphate  (cytosol)
   Genes: Sphingosinicella_microcystinivorans_B9__.RAST.CDS.3464

9. (R,R)-tartrate carboxy-lyase (D-glycerate-forming), EC 4.1.1.73
   H+ + L-tartrate <=> CO2 + D-glycerate  (cytosol)
   Genes: Sphingosinicella_microcystinivorans_B9__.RAST.CDS.1761 and Sphingosinicella_microcystinivorans_B9__.RAST.CDS.1761

10. tartronate semialdehyde reductase, NADP, EC 1.1.1.60
   2-Hydroxy-3-oxopropanoate + H+ + NADPH <=> D-glycerate + NADP+  (cytosol)
   Genes: Sphingosinicella_microcystinivorans_B9__.RAST.CDS.2273

11. tartrate dehydrogenase, EC 1.1.1.93
   NAD+ + L-tartrate <=> H+ + NADH + Oxaloglycolate  (cytosol)
   Genes: Sphingosinicella_microcystinivorans_B9__.RAST.CDS.1761 and Sphingosinicella_microcystinivorans_B9__.RAST.CDS.1761

12. meso-Tartaric acid:NAD+ oxidoreductase, EC 1.1.1.93
   NAD+ + meso-Tartrate <=> H+ + NADH + Oxaloglycolate  (cytosol)
   Genes: Sphingosinicella_microcystinivorans_B9__.RAST.CDS.1761 and Sphingosinicella_microcystinivorans_B9__.RAST.CDS.1761

13. tartronate semialdehyde reductase irreversible
   2-Hydroxy-3-oxopropanoate + H+ + NADH => D-glycerate + NAD+  (cytosol)
   Genes: Sphingosinicella_microcystinivorans_B9__.RAST.CDS.2273